MapMan bin: Cytoskeleton organisation > microtubular network > microtubule Tubulin heterodimer formation > Augmin gamma-Tubulin Ring Complex recruiting complex > component AUG5
Species: Dioscorea dumetorum
Database: MapMan bin assignment (PLAZA 5.0)
Identifier: 20.1.2.2.5
Parent bin: Cytoskeleton organisation > microtubular network > microtubule Tubulin heterodimer formation > Augmin gamma-Tubulin Ring Complex recruiting complex

Genes assigned to this bin (2):
- DDU888G0093
- DDU871G0008
